Isopentenyl diphosphate biosynthesis via DXP pathway in Deefgea piscis

Class: Isoprenoid biosynthesis. Proteins placed by automatic annotation (unreviewed entries).

Sub-pathway: isopentenyl diphosphate from 1-deoxy-D-xylulose 5-phosphate
Step 1 of 6: 1-deoxy-D-xylulose-5-phosphate reductoisomerase (EC 1.1.1.267). Genes: dxr (HQN60_14580, A0A6M8SUV2)
  2-C-methyl-D-erythritol 4-phosphate + NADP(+) = 1-deoxy-D-xylulose 5-phosphate + NADPH + H(+) [RHEA:13717]
Step 2 of 6: 2-C-methyl-D-erythritol 4-phosphate cytidylyltransferase (EC 2.7.7.60). Genes: ispD (HQN60_03350, A0A6M8SNT6)
  2-C-methyl-D-erythritol 4-phosphate + CTP + H(+) = 4-CDP-2-C-methyl-D-erythritol + diphosphate [RHEA:13429]
Step 3 of 6: 4-(cytidine 5'-diphospho)-2-C-methyl-D-erythritol kinase (EC 2.7.1.148). Genes: ispE (HQN60_06665, A0A6M8SY51)
  4-CDP-2-C-methyl-D-erythritol + ATP = 4-CDP-2-C-methyl-D-erythritol 2-phosphate + ADP + H(+) [RHEA:18437]
Step 4 of 6: 2-C-methyl-D-erythritol 2,4-cyclodiphosphate synthase (EC 4.6.1.12). Genes: ispF (HQN60_03345, A0A6M8SVH8)
  4-CDP-2-C-methyl-D-erythritol 2-phosphate = 2-C-methyl-D-erythritol 2,4-cyclic diphosphate + CMP [RHEA:23864]
Step 5 of 6: (E)-4-hydroxy-3-methylbut-2-enyl-diphosphate synthase (flavodoxin) (EC 1.17.7.3). Genes: ispG (HQN60_00555, A0A6M8SP83)
  (2E)-4-hydroxy-3-methylbut-2-enyl diphosphate + oxidized [flavodoxin] + H2O + 2 H(+) = 2-C-methyl-D-erythritol 2,4-cyclic diphosphate + reduced [flavodoxin] [RHEA:43604]
Step 6 of 6: 4-hydroxy-3-methylbut-2-enyl diphosphate reductase (EC 1.17.7.4). Genes: ispH (HQN60_13475, A0A6M8SSQ5)
  dimethylallyl diphosphate + 2 oxidized [2Fe-2S]-[ferredoxin] + H2O = (2E)-4-hydroxy-3-methylbut-2-enyl diphosphate + 2 reduced [2Fe-2S]-[ferredoxin] + 2 H(+) [RHEA:24825]
  isopentenyl diphosphate + 2 oxidized [2Fe-2S]-[ferredoxin] + H2O = (2E)-4-hydroxy-3-methylbut-2-enyl diphosphate + 2 reduced [2Fe-2S]-[ferredoxin] + 2 H(+) [RHEA:24488]
